# Protein export - Lycorma delicatula (spotted lanternfly)
KEGG pathway lda03060
Organism: Lycorma delicatula (spotted lanternfly) (Eukaryotes > Animals > Insects > other Insecta)
The steps and any description are KEGG's general ones. This genome's genes are matched to them by orthology.
Only part of this genome's gene assignments is listed here.
Class: Genetic Information Processing > Folding, sorting and degradation

Genes:
* 142322359: arsenite/tail-anchored protein-transporting ATPase [K01551; EC 7.3.2.7, 7.3.-.-]
* Srp14 (142325055): signal recognition particle subunit SRP14 [K03104]
* Srp19 (142329708): signal recognition particle subunit SRP19 [K03105]
* Srp54k (142327554): signal recognition particle subunit SRP54 [K03106; EC 3.6.5.4]
* Srp68 (142322049): signal recognition particle subunit SRP68 [K03107]
* Srp72 (142325341): signal recognition particle subunit SRP72 [K03108]
* Srp9 (142320348): signal recognition particle subunit SRP9 [K03109]
* 142329192: mitochondrial inner membrane protein OXA1L-like isoform X1 [K03217]
* 142331179: protein transport protein SEC61 subunit gamma and related proteins [K07342]
* Sec61beta (142318928): protein transport protein SEC61 subunit beta [K09481]
* Hsc70-3 (142327979): endoplasmic reticulum chaperone BiP [K09490; EC 5.6.1.10]
* Sec63 (142330978): translocation protein SEC63 [K09540]
* 142332393: mitochondrial inner membrane protease subunit 1 [K09647; EC 3.4.21.-]
* 142319741: mitochondrial inner membrane protease subunit 2 [K09648; EC 3.4.21.-]
* Sec61alpha (142331736): protein transport protein SEC61 subunit alpha [K10956]
* SrpRbeta (142321525): signal recognition particle receptor subunit beta [K12272]
* Trp1 (142333560): translocation protein SEC62 [K12275]
* Spase12 (142321869): signal peptidase complex subunit 1 [K12946; EC 3.4.-.-]
* Spase25 (142319722): signal peptidase complex subunit 2 [K12947; EC 3.4.-.-]
* Spase22-23 (142332191): signal peptidase complex subunit 3 [K12948; EC 3.4.-.-]
* SrpRalpha (142330823): signal recognition particle receptor subunit alpha [K13431]
* 142323762: small glutamine-rich tetratricopeptide repeat-containing protein alpha [K16365]
* 142330534: Golgi to ER traffic protein 4 [K23387]
* 142333133: ubiquitin-like protein 4 [K23388]
* 142328621: SRP-independent targeting protein 2 [K27164]
